Organism: Cotesia typhae. Proteins placed by automatic annotation (unreviewed entries).

Sub-pathway: pyridoxine 5'-phosphate from D-erythrose 4-phosphate
Step 3 of 5: phosphoserine transaminase (EC 2.6.1.52). Genes: G9C98_004495 (A0A8J5V9E1)
  O-phospho-L-serine + 2-oxoglutarate = 3-phosphooxypyruvate + L-glutamate [RHEA:14329]
  4-(phosphooxy)-L-threonine + 2-oxoglutarate = (R)-3-hydroxy-2-oxo-4-phosphooxybutanoate + L-glutamate [RHEA:16573]

Pathway: pyridoxine 5'-phosphate biosynthesis (cofactor biosynthesis) in Cotesia typhae.
